Tetrahydrofolate biosynthesis in Aphanomyces astaci

Class: Cofactor biosynthesis. Proteins placed by automatic annotation (unreviewed entries).

Sub-pathway: 4-aminobenzoate from chorismate
Step 1 of 2: aminodeoxychorismate synthase (EC 2.6.1.85). Genes: B5M09_010218 (A0A3R7YUQ8)
  chorismate + L-glutamine = 4-amino-4-deoxychorismate + L-glutamate [RHEA:11672]

Sub-pathway: 7,8-dihydrofolate from 2-amino-4-hydroxy-6-hydroxymethyl-7,8-dihydropteridine diphosphate and 4-aminobenzoate
Step 1 of 2: dihydropteroate synthase (EC 2.5.1.15); 2-amino-4-hydroxy-6-hydroxymethyldihydropteridine diphosphokinase (EC 2.7.6.3). Genes: B5M09_012950 (A0A3R7YWL9)
  (7,8-dihydropterin-6-yl)methyl diphosphate + 4-aminobenzoate = 7,8-dihydropteroate + diphosphate [RHEA:19949]
  6-hydroxymethyl-7,8-dihydropterin + ATP = (7,8-dihydropterin-6-yl)methyl diphosphate + AMP + H(+) [RHEA:11412]

Not placed at a step:
Other members. Genes: B5M09_004469 (W4GVK6), B5M09_007581 (A0A425D4Y8)
